Peptidoglycan recycling in Acinetobacter baumannii AB0057

Class: Cell wall biogenesis. Proteins placed by automatic annotation (unreviewed entries).

Member: anhydro-N-acetylmuramic acid kinase (EC 2.7.1.170). Genes: anmK (AB57_0002, A0A7U4DF60)
  1,6-anhydro-N-acetyl-beta-muramate + ATP + H2O = N-acetyl-D-muramate 6-phosphate + ADP + H(+) [RHEA:24952]
Member: UDP-N-acetylmuramate L-alanyl-gamma-D-glutamyl-meso-2,6-diaminoheptanedioate ligase (EC 6.3.2.45). Genes: mpl (AB57_0040, A0A7U3Y3P9)
  UDP-N-acetyl-alpha-D-muramate + L-alanyl-gamma-D-glutamyl-meso-2,6-diaminopimelate + ATP = UDP-N-acetyl-alpha-D-muramoyl-L-alanyl-gamma-D-glutamyl-meso-2,6-diaminopimelate + ADP + phosphate + H(+) [RHEA:29563]
Other members. Genes: nagZ (AB57_0595, A0A7U3Y4M2)
